Glycerophospholipid metabolism - Citrobacter werkmanii
KEGG pathway cwe00564
Organism: Citrobacter werkmanii (Prokaryotes > Bacteria > Enterobacteria > Citrobacter)
Derived from the reference map by orthology, which does not show that the pathway is active here.
Class: Metabolism > Lipid metabolism

Phosphatidylethanolamine (PE) biosynthesis, PA => PS => PE (module M00093, complete in this genome)
1. Phosphatidate => CDP-diacylglycerol. CTP + Phosphatidate <=> Diphosphate + CDP-diacylglycerol (R01799, EC 2.7.7.41). Catalysed by phosphatidate cytidylyltransferase: CO701_09740, CO701_17555.
2. CDP-diacylglycerol => Phosphatidylserine. CDP-diacylglycerol + L-Serine <=> CMP + Phosphatidylserine (R01800, EC 2.7.8.8). Catalysed by CDP-diacylglycerol---serine O-phosphatidyltransferase: pssA (CO701_04915).
3. Phosphatidylserine => Phosphatidylethanolamine. Phosphatidylserine <=> Phosphatidylethanolamine + CO2 (R02055, EC 4.1.1.65). Catalysed by phosphatidylserine decarboxylase: psd (CO701_19680).

Further reactions
* 1,2-Diacyl-sn-glycerol => Phosphatidate. ATP + 1,2-Diacyl-sn-glycerol <=> ADP + Phosphatidate (R02240, EC 2.7.1.107). Catalysed by diacylglycerol kinase (ATP): CO701_20415.
* Phosphatidylcholine => 1-Acyl-sn-glycero-3-phosphocholine. Phosphatidylcholine + H2O <=> 1-Acyl-sn-glycero-3-phosphocholine + Fatty acid (R01315, EC 3.1.1.4). Catalysed by phospholipase A1/A2: CO701_21660.
* Phosphatidylcholine => 2-Acyl-sn-glycero-3-phosphocholine. Phosphatidylcholine + H2O <=> 2-Acyl-sn-glycero-3-phosphocholine + Fatty acid (R01316, EC 3.1.1.32). Catalysed by phospholipase A1/A2: CO701_21660.
* sn-Glycero-3-phosphocholine => sn-Glycerol 3-phosphate + Choline. sn-Glycero-3-phosphocholine + H2O <=> Choline + sn-Glycerol 3-phosphate (R01030, EC 3.1.4.46). Catalysed by glycerophosphoryl diester phosphodiesterase: CO701_06665, CO701_23550.
* sn-Glycerol 3-phosphate <=> Glycerone phosphate. sn-Glycerol 3-phosphate + NAD+ <=> Glycerone phosphate + NADH + H+ (R00842, EC 1.1.1.94). Catalysed by glycerol-3-phosphate dehydrogenase (NAD(P)+): CO701_22760.
* 1-Acyl-sn-glycerol 3-phosphate => Phosphatidate. Phosphatidate + CoA <=> 1-Acyl-sn-glycerol 3-phosphate + Acyl-CoA (R02241, EC 2.3.1.51). Catalysed by 1-acyl-sn-glycerol-3-phosphate acyltransferase: CO701_01420.
* sn-Glycerol 3-phosphate <=> Glycerone phosphate. sn-Glycerol 3-phosphate + NADP+ <=> Glycerone phosphate + NADPH + H+ (R00844, EC 1.1.1.94). Catalysed by glycerol-3-phosphate dehydrogenase (NAD(P)+): CO701_22760.
* sn-Glycerol 3-phosphate <=> Glycerone phosphate. sn-Glycerol 3-phosphate + FAD <=> Glycerone phosphate + FADH2 (R00848, EC 1.1.5.3). Catalysed by glycerol-3-phosphate dehydrogenase: CO701_06655, CO701_23645; glycerol-3-phosphate dehydrogenase subunit B: CO701_06650; glycerol-3-phosphate dehydrogenase subunit C: glpC (CO701_06645).
* sn-Glycerol 3-phosphate => 1-Acyl-sn-glycerol 3-phosphate. sn-Glycerol 3-phosphate + Acyl-CoA <=> 1-Acyl-sn-glycerol 3-phosphate + CoA (R00851, EC 2.3.1.15). Catalysed by glycerol-3-phosphate O-acyltransferase: CO701_20420.
* sn-Glycerol 3-phosphate => 1-Acyl-sn-glycerol 3-phosphate. Acyl phosphate + sn-Glycerol 3-phosphate <=> 1-Acyl-sn-glycerol 3-phosphate + Orthophosphate (R12241, EC 2.3.1.275). Catalysed by acyl phosphate:glycerol-3-phosphate acyltransferase: CO701_01225.
* Phosphatidylserine => 2-Acyl-sn-glycero-3-phosphoserine. Phosphatidylserine + H2O <=> 2-Acyl-sn-glycero-3-phosphoserine + Fatty acid (R04034, EC 3.1.1.32). Catalysed by phospholipase A1/A2: CO701_21660.
* Ethanolamine <=> Acetaldehyde. Ethanolamine <=> Acetaldehyde + Ammonia (R00749, EC 4.3.1.7). Catalysed by ethanolamine ammonia-lyase large subunit: CO701_05650; ethanolamine ammonia-lyase small subunit: CO701_05655; ethanolamine utilization protein EutA: CO701_05645.
* Phosphatidylethanolamine => 1-Acyl-sn-glycero-3-phosphoethanolamine. Phosphatidylethanolamine + H2O <=> 1-Acyl-sn-glycero-3-phosphoethanolamine + Fatty acid (R02053, EC 3.1.1.4). Catalysed by phospholipase A1/A2: CO701_21660.
* sn-Glycero-3-phosphoethanolamine => Ethanolamine + sn-Glycerol 3-phosphate. sn-Glycero-3-phosphoethanolamine + H2O <=> Ethanolamine + sn-Glycerol 3-phosphate (R01470, EC 3.1.4.46). Catalysed by glycerophosphoryl diester phosphodiesterase: CO701_06665, CO701_23550.
* Phosphatidylethanolamine => 2-Acyl-sn-glycero-3-phosphoethanolamine. Phosphatidylethanolamine + H2O <=> 2-Acyl-sn-glycero-3-phosphoethanolamine + Fatty acid (R02054, EC 3.1.1.32). Catalysed by phospholipase A1/A2: CO701_21660.
* 2-Acyl-sn-glycero-3-phosphoethanolamine => Phosphatidylethanolamine. Acyl-[acyl-carrier protein] + 2-Acyl-sn-glycero-3-phosphoethanolamine <=> Acyl-carrier protein + Phosphatidylethanolamine (R04864, EC 2.3.1.40). Catalysed by acyl-[acyl-carrier-protein]-phospholipid O-acyltransferase / long-chain-fatty-acid--[acyl-carrier-protein] ligase: CO701_03155.
* CDP-diacylglycerol => Phosphatidate. CDP-diacylglycerol + H2O <=> CMP + Phosphatidate (R01797, EC 3.6.1.26). Catalysed by CDP-diacylglycerol pyrophosphatase: CO701_21120.
* CDP-diacylglycerol => Phosphatidylglycerophosphate. CDP-diacylglycerol + sn-Glycerol 3-phosphate <=> CMP + Phosphatidylglycerophosphate (R01801, EC 2.7.8.5). Catalysed by CDP-diacylglycerol---glycerol-3-phosphate 3-phosphatidyltransferase: CO701_13035.
* Phosphatidylglycerophosphate => Phosphatidylglycerol. Phosphatidylglycerophosphate + H2O <=> Phosphatidylglycerol + Orthophosphate (R02029, EC 3.1.3.27). Catalysed by phosphatidylglycerophosphatase A: CO701_16660; phosphatidylglycerophosphatase B: CO701_09055; phosphatidylglycerophosphatase C: CO701_05055.
* Phosphatidylglycerol => Cardiolipin. 2 Phosphatidylglycerol <=> Cardiolipin + Glycerol (R07390, EC 2.7.8.-). Catalysed by cardiolipin synthase A/B: cls (CO701_08915), CO701_14835.
* Phosphatidylglycerol => Cardiolipin. Phosphatidylglycerol + Phosphatidylethanolamine <=> Cardiolipin + Ethanolamine (R11062, EC 2.7.8.-). Catalysed by cardiolipin synthase C: CO701_13625.

Other genes on the map
* CO701_21640: lysophospholipase [K01048; EC 3.1.1.5]

Modules complete in this genome
* Phosphatidylethanolamine (PE) biosynthesis, PA => PS => PE (M00093)
